Organism: Lachancea lanzarotensis. Proteins placed by automatic annotation (unreviewed entries).

Member: ribonucleoside-diphosphate reductase (EC 1.17.4.1). Genes: LALA0_S01e02630g (A0A0C7N0Q7), LALA0_S10e02080g (A0A0C7NCL4)
  a 2'-deoxyribonucleoside 5'-diphosphate + [thioredoxin]-disulfide + H2O = a ribonucleoside 5'-diphosphate + [thioredoxin]-dithiol [RHEA:23252]

Pathway: DNA replication (genetic information processing) in Lachancea lanzarotensis.
